Organism: Carica papaya
Source: MapMan bin assignment (PLAZA 5.0)

Genes assigned to this bin (5):
Cpa.g.sc190.17 Cpa.g.sc163.23 Cpa.g.sc190.16 Cpa.g.sc30.62 Cpa.g.sc190.25

MapMan bin: Chromatin organisation > chromatin structure > DNA wrapping > histone (H2B)
Identifier: 12.1.1.2
Parent bin: Chromatin organisation > chromatin structure > DNA wrapping
